Oxidative phosphorylation in Mycolicibacterium neworleansense

Class: Energy metabolism. Proteins placed by automatic annotation (unreviewed entries).

Member: cytochrome-c oxidase (EC 7.1.1.9). Genes: ctaD_1 (BN2156_01211, A0A0H5RLL9), BN2156_02111 (A0A0H5RNA6)
  4 Fe(II)-[cytochrome c] + O2 + 8 H(+)(in) = 4 Fe(III)-[cytochrome c] + 2 H2O + 4 H(+)(out) [RHEA:11436]
